Lipopolysaccharide biosynthesis - Qingshengfaniella alkalisoli
KEGG pathway lit00540
Organism: Qingshengfaniella alkalisoli (Prokaryotes > Bacteria > Alphaproteobacteria > Qingshengfaniella)
Projected from a reference pathway through KEGG orthologs, so not all of it need apply to this organism.
Only part of this genome's gene assignments is listed here.
Class: Metabolism > Glycan biosynthesis and metabolism

Lipopolysaccharide (LPS) is the major component of the outer membrane of Gram-negative bacteria consisting of three domains: a hydrophobic anchor called lipid A, a non-repeating core oligosaccharide (OS) and a repetitive glycan polymer called O-antigen or O-polysaccharide (O-PS). The enzymes for the biosynthesis of lipid A are well conserved among Gram-negative bacterial species. The core OS connecting lipid A with O-antigen is divided into inner and outer parts. Five core types, K-12 and R1-R4, are identified in Escherichia coli, with the common inner part composed of Kdo (ketodeoxyoctulosonic acid) and Hep (heptose) residues and the outer part made of various sugar residues. O-antigen is the most variable part used for serotyping of pathogenic Escherichia coli, where about 170 types are known. All three domains are involved in toxicity, pathogenicity, antimicrobial resistance and other activities.

Reactions:
- UDP-N-acetyl-alpha-D-glucosamine => UDP-3-O-(3-hydroxytetradecanoyl)-N-acetylglucosamine. (3R)-3-Hydroxytetradecanoyl-[acyl-carrier protein] + UDP-N-acetyl-alpha-D-glucosamine <=> Acyl-carrier protein + UDP-3-O-(3-hydroxytetradecanoyl)-N-acetylglucosamine (R04567, EC 2.3.1.129). Catalysed by UDP-N-acetylglucosamine acyltransferase: lpxA (FPZ52_06595).
- UDP-3-O-(3-hydroxytetradecanoyl)-D-glucosamine => UDP-2,3-bis(3-hydroxytetradecanoyl)glucosamine. UDP-3-O-(3-hydroxytetradecanoyl)-D-glucosamine + (3R)-3-Hydroxytetradecanoyl-[acyl-carrier protein] <=> UDP-2,3-bis(3-hydroxytetradecanoyl)glucosamine + Acyl-carrier protein (R04550, EC 2.3.1.191). Catalysed by UDP-3-O-[3-hydroxymyristoyl] glucosamine N-acyltransferase: lpxD (FPZ52_04725).
- UDP-2,3-bis(3-hydroxytetradecanoyl)glucosamine + Lipid X => Lipid A disaccharide. UDP-2,3-bis(3-hydroxytetradecanoyl)glucosamine + Lipid X <=> UDP + Lipid A disaccharide (R04606, EC 2.4.1.182). Catalysed by lipid-A-disaccharide synthase: lpxB (FPZ52_06585).
